Organism: Photobacterium malacitanum. Proteins placed by automatic annotation (unreviewed entries).

Sub-pathway: KDO(2)-lipid A from CMP-3-deoxy-D-manno-octulosonate and lipid IV(A)
Step 3 of 4: Kdo2-lipid IVA acyltransferase (EC 2.3.1.241). Genes: htrB_2 (PMAL9190_00431, A0A1Y6M918), htrB_1 (PMAL9190_00430, A0A1Y6M928)
  an alpha-Kdo-(2->4)-alpha-Kdo-(2->6)-lipid IVA + a fatty acyl-[ACP] = an alpha-Kdo-(2->4)-alpha-Kdo-(2->6)-(acyl)-lipid IVA + holo-[ACP] [RHEA:69396]
Step 4 of 4: acyl-Kdo2-lipid IVA acyltransferase (EC 2.3.1.243). Genes: msbB (PMAL9190_02761, A0A1Y6MK90)
  an alpha-Kdo-(2->4)-alpha-Kdo-(2->6)-(acyl)-lipid IVA + a fatty acyl-[ACP] = an alpha-Kdo-(2->4)-alpha-Kdo-(2->6)-lipid A + holo-[ACP] [RHEA:69400]

Not placed at a step:
Other members. Genes: acpP_2 (PMAL9190_02184, A0A1Y6MH08)

Pathway: KDO(2)-lipid A biosynthesis (glycolipid biosynthesis) in Photobacterium malacitanum.
